EMBL GEMs Actinophytocola xanthii 11 183: Cysteine Metabolism
Organism: Actinophytocola xanthii 11 183
9 reactions and 20 genes.
The model file names no subsystems; reactions are grouped by the subsystem or pathway that their identifiers have in BiGG, VMH, KEGG or MetaCyc, so a group may be only a fragment of its pathway.

1. Alanyl aminopeptidase (cys-gly), EC 3.4.13.18
   Cys-Gly + H2O → L-Cysteine + Glycine  (cytosol)
   Genes: WP_075126344.1 or WP_075126504.1

2. Cysteine Desulfhydrase, EC 4.4.1.8
   L-Cysteine + H2O → Hydrogen sulfide + Ammonium + Pyruvate  (cytosol)
   Genes: WP_075125555.1 or WP_075125699.1

3. Cysteine synthase, EC 2.5.1.65
   O-Acetyl-L-serine + Hydrogen sulfide → Acetate + L-Cysteine + H+  (cytosol)
   Genes: WP_075123876.1 or WP_075125571.1 or WP_075127321.1 or WP_075128360.1

4. Sulfate adenyltransferase, EC 2.7.7.4
   ATP + GTP + H2O + Sulfate → Adenosine 5'-phosphosulfate + GDP + Phosphate + Diphosphate  (cytosol)
   Genes: WP_075126584.1 or (WP_075126435.1 and WP_075127541.1) or (WP_075127540.1 and WP_083661348.1)

5. Adenylyl-sulfate kinase, EC 2.7.1.25
   Adenosine 5'-phosphosulfate + ATP → ADP + H+ + 3'-Phosphoadenylyl sulfate  (cytosol)
   Genes: WP_083661883.1 or (WP_075127540.1 and WP_083661348.1)

6. Phosphoadenylyl-sulfate reductase (thioredoxin), EC 1.8.4.8
   3'-Phosphoadenylyl sulfate + Reduced thioredoxin → 2 H+ + Adenosine 3',5'-bisphosphate + Sulfite + Oxidized thioredoxin  (cytosol)
   Genes: WP_075125970.1 or WP_075126290.1 or WP_075126437.1

7. 3',5'-bisphosphate nucleotidase, EC 3.1.3.7
   H2O + Adenosine 3',5'-bisphosphate → AMP + Phosphate  (cytosol)
   Genes: WP_075127512.1

8. Serine O-acetyltransferase, EC 2.3.1.30
   Acetyl-CoA + L-Serine ⇌ O-Acetyl-L-serine + CoA  (cytosol)
   Genes: WP_075123513.1

9. O-acetyl-L-serine sulfhydrylase, EC 2.5.1.47
   O-Acetyl-L-serine + Thiosulfate → Acetate + S-Sulfo-L-cysteine  (cytosol)
   Genes: WP_075123391.1

Genes: WP_083661883.1, WP_075127540.1, WP_083661348.1, WP_075126344.1, WP_075126504.1, WP_075127512.1, WP_075125555.1, WP_075125699.1, WP_075123876.1, WP_075125571.1, WP_075127321.1, WP_075128360.1, WP_075125970.1, WP_075126290.1, WP_075126437.1, WP_075126584.1, WP_075126435.1, WP_075127541.1, WP_075123513.1, WP_075123391.1